IMP biosynthesis via de novo pathway in Cohnella zeiphila

Class: Purine metabolism. Proteins placed by automatic annotation (unreviewed entries).

Sub-pathway: N(1)-(5-phospho-D-ribosyl)glycinamide from 5-phospho-alpha-D-ribose 1-diphosphate
Step 1 of 2: amidophosphoribosyltransferase (EC 2.4.2.14). Genes: purF (H7C18_09895, A0A7X0SJN6)
  5-phospho-beta-D-ribosylamine + L-glutamate + diphosphate = 5-phospho-alpha-D-ribose 1-diphosphate + L-glutamine + H2O [RHEA:14905]
Step 2 of 2: phosphoribosylamine--glycine ligase (EC 6.3.4.13). Genes: purD (H7C18_09870, A0A7X0VWS4)
  5-phospho-beta-D-ribosylamine + glycine + ATP = N(1)-(5-phospho-beta-D-ribosyl)glycinamide + ADP + phosphate + H(+) [RHEA:17453]

Sub-pathway: N(2)-formyl-N(1)-(5-phospho-D-ribosyl)glycinamide from N(1)-(5-phospho-D-ribosyl)glycinamide (10-formyl THF route)
Step 1 of 1: phosphoribosylglycinamide formyltransferase 1 (EC 2.1.2.2). Genes: purN (H7C18_09885, A0A7X0SJW5)
  N(1)-(5-phospho-beta-D-ribosyl)glycinamide + (6R)-10-formyltetrahydrofolate = N(2)-formyl-N(1)-(5-phospho-beta-D-ribosyl)glycinamide + (6S)-5,6,7,8-tetrahydrofolate + H(+) [RHEA:15053]

Sub-pathway: N(2)-formyl-N(1)-(5-phospho-D-ribosyl)glycinamide from N(1)-(5-phospho-D-ribosyl)glycinamide (formate route)
Step 1 of 1: phosphoribosylglycinamide formyltransferase 2 (EC 6.3.1.21). Genes: purT (H7C18_19370, A0A7X0SN64)
  N(1)-(5-phospho-beta-D-ribosyl)glycinamide + formate + ATP = N(2)-formyl-N(1)-(5-phospho-beta-D-ribosyl)glycinamide + ADP + phosphate + H(+) [RHEA:24829]

Sub-pathway: 5-amino-1-(5-phospho-D-ribosyl)imidazole from N(2)-formyl-N(1)-(5-phospho-D-ribosyl)glycinamide
Step 1 of 2: phosphoribosylformylglycinamidine synthase (EC 6.3.5.3). Genes: purS (H7C18_09910, A0A7X0SJQ4), purL (H7C18_09900, A0A7X0SLU7)
  N(2)-formyl-N(1)-(5-phospho-beta-D-ribosyl)glycinamide + L-glutamine + ATP + H2O = 2-formamido-N(1)-(5-O-phospho-beta-D-ribosyl)acetamidine + L-glutamate + ADP + phosphate + H(+) [RHEA:17129]
Step 1 of 2: phosphoribosylformylglycinamidine synthase (EC 6.3.5.3); glutaminase (EC 3.5.1.2). Genes: purQ (H7C18_09905, A0A7X0SM44)
  N(2)-formyl-N(1)-(5-phospho-beta-D-ribosyl)glycinamide + L-glutamine + ATP + H2O = 2-formamido-N(1)-(5-O-phospho-beta-D-ribosyl)acetamidine + L-glutamate + ADP + phosphate + H(+) [RHEA:17129]
  L-glutamine + H2O = L-glutamate + NH4(+) [RHEA:15889]
Step 2 of 2: phosphoribosylformylglycinamidine cyclo-ligase (EC 6.3.3.1). Genes: purM (H7C18_09890, A0A7X0SJQ3)
  2-formamido-N(1)-(5-O-phospho-beta-D-ribosyl)acetamidine + ATP = 5-amino-1-(5-phospho-beta-D-ribosyl)imidazole + ADP + phosphate + H(+) [RHEA:23032]

Sub-pathway: 5-amino-1-(5-phospho-D-ribosyl)imidazole-4-carboxylate from 5-amino-1-(5-phospho-D-ribosyl)imidazole (N5-CAIR route)
Step 1 of 2: 5-(carboxyamino)imidazole ribonucleotide synthase (EC 6.3.4.18). Genes: purK (H7C18_09925, A0A7X0SJQ2)
  5-amino-1-(5-phospho-beta-D-ribosyl)imidazole + hydrogencarbonate + ATP = 5-carboxyamino-1-(5-phospho-D-ribosyl)imidazole + ADP + phosphate + 2 H(+) [RHEA:19317]
Step 2 of 2: 5-(carboxyamino)imidazole ribonucleotide mutase (EC 5.4.99.18). Genes: purE (H7C18_09930, A0A7X0SJN1)
  5-carboxyamino-1-(5-phospho-D-ribosyl)imidazole + H(+) = 5-amino-1-(5-phospho-D-ribosyl)imidazole-4-carboxylate [RHEA:13193]

Sub-pathway: 5-amino-1-(5-phospho-D-ribosyl)imidazole-4-carboxamide from 5-amino-1-(5-phospho-D-ribosyl)imidazole-4-carboxylate
Step 1 of 2: phosphoribosylaminoimidazolesuccinocarboxamide synthase (EC 6.3.2.6). Genes: purC (H7C18_09915, A0A7X0SJP5)
  5-amino-1-(5-phospho-D-ribosyl)imidazole-4-carboxylate + L-aspartate + ATP = (2S)-2-[5-amino-1-(5-phospho-beta-D-ribosyl)imidazole-4-carboxamido]succinate + ADP + phosphate + 2 H(+) [RHEA:22628]
Step 2 of 2: adenylosuccinate lyase (EC 4.3.2.2). Genes: purB (H7C18_09920, A0A7X0SNY8)
  (2S)-2-[5-amino-1-(5-phospho-beta-D-ribosyl)imidazole-4-carboxamido]succinate = 5-amino-1-(5-phospho-beta-D-ribosyl)imidazole-4-carboxamide + fumarate [RHEA:23920]
  N(6)-(1,2-dicarboxyethyl)-AMP = fumarate + AMP [RHEA:16853]

Sub-pathway: formate from 10-formyl-5,6,7,8-tetrahydrofolate
Step 1 of 1: formyltetrahydrofolate deformylase (EC 3.5.1.10). Genes: purU (H7C18_08695, A0A7X0SLN1)
  (6R)-10-formyltetrahydrofolate + H2O = (6S)-5,6,7,8-tetrahydrofolate + formate + H(+) [RHEA:19833]
